A pathway in Pan troglodytes.

Steps of the pathway (the order is not curated; it follows the arrows of the diagram):
1. (UQCC2, MT-CYB (CYTB), UQCC1) + heme b leads to (UQCC3, UQCC2, MT-CYB (CYTB), UQCC1) (promoted by UQCC3)
2. (UQCC2, MT-CYB (CYTB), UQCC1) -- MT-CYB Translational activity
3. (UQCC3, UQCC2, MT-CYB (CYTB), UQCC1) + heme b leads to (UQCC3, MT-CYB (CYTB), UQCRB (LOC107974919), UQCRQ) + (UQCC2, UQCC1) (promoted by (UQCRB (LOC107974919), UQCRQ))
4. (UQCC3, MT-CYB (CYTB), UQCRB (LOC107974919), UQCRQ) leads to (MT-CYB (CYTB), UQCRB (LOC107974919), UQCRQ, UQCRH, UQCRC2, UQCRC1, CYC1) + UQCC3 (promoted by UQCRH, (UQCRC2, UQCRC1, CYC1))
5. (MT-CYB (CYTB), UQCRB (LOC107974919), UQCRQ, UQCRH, UQCRC2, UQCRC1, CYC1) leads to (MT-CYB (CYTB), UQCRB (LOC107974919), UQCRQ, UQCRH, UQCRC2, UQCRC1, CYC1, UQCR11, UQCR10, LYRM7, UQCRFS1, BCS1L) (promoted by UQCR11, UQCRFS1, UQCR10)
6. (MT-CYB (CYTB), UQCRB (LOC107974919), UQCRQ, UQCRH, UQCRC2, UQCRC1, CYC1, UQCR11, UQCR10, LYRM7, UQCRFS1, BCS1L) leads to (TTC19, MT-CYB (CYTB), UQCRB (LOC107974919), UQCRQ, UQCRH, UQCRC2, UQCRC1, CYC1, UQCR11, UQCR10, LYRM7, UQCRFS1, BCS1L) (promoted by TTC19)
7. (UQCC2, UQCC1) -- MT-CYB Translational activity
8. 2Fe-2S leads to UQCRFS1

Also drawn, without a connecting line: BCS1L; LYRM7

Gene products (16): UQCC3, UQCC2, UQCRH, UQCRC2, LYRM7, UQCR11, LOC107974919, UQCRC1, CYTB, UQCRQ, UQCRFS1, CYC1, BCS1L, UQCC1, TTC19, UQCR10

Small molecules: heme b (CHEBI:60344), 2Fe-2S (CHEBI:30408)

Pathway name: Mitochondrial complex III assembly
Pan troglodytes pathway, WikiPathways WP4921
This pathway was inferred from Homo sapiens pathway WP4921.gpml (WP4921_r116643) with a 88.0% conversion rate.
Classified as: electron transport chain pathway; oxidative phosphorylation pathway

Complex III or quinol-cytochrome c reductase performs electron transfer coupled to proton pumping. It occurs as a symmetrical, tightly bound dimer (referred to as cIII2). This dimerisation occurs prior to the pre CIII complex formation, annotated as pre-CIII(2). Each monomer is composed of a catalytic core containing MT-CYB, CYC1 and UQCRFS1. An additional seven subunits are required for stability and/or correct assembly of the enzyme, but are not involved in the catalysis, but .

Diagram labels: Complex III; Pre-cIII(2); Dimerisation; Fe-S Transfer Complex
References:
- Signes A et al. (2018) Assembly of mammalian oxidative phosphorylation complexes I-V and supercomplexes. Essays Biochem. PMID 30030361